Clusters of the STRING functional association network
Organism: Amycolatopsis mediterranei S699

Mostly uncharacterized, incl. UDP-glycosyltransferase activity, and Bacteriophage T4, Gp19, tail tube: RAM_RS04555, RAM_RS49085, RAM_RS05280, RAM_RS05285, RAM_RS05290, RAM_RS05295, RAM_RS05300, RAM_RS10035, RAM_RS10040, RAM_RS16885, RAM_RS18210, RAM_RS19780, RAM_RS19895, RAM_RS19900, RAM_RS19905, RAM_RS19910, RAM_RS20445, RAM_RS20665, AcpP-6, RAM_RS23125, RAM_RS23130, RAM_RS24215, RAM_RS24220, RAM_RS24235, RAM_RS24240, RAM_RS24245, RAM_RS24250, RAM_RS24255, RAM_RS24260, RAM_24625, RAM_RS50405, RAM_RS49645, RAM_RS24275, RAM_RS24280, RAM_RS24285, RAM_RS24290, RAM_RS24295, RAM_RS24300, RAM_RS24305, RAM_RS24355, RAM_RS24360, RAM_RS27625, RAM_RS47860, RAM_RS34050, RAM_RS37035, RAM_RS38265, RAM_RS48385, RAM_RS42925
Mixed, incl. mRNA catabolic process, and Glycerolipid catabolic process: RAM_RS38405, RAM_RS38410, RAM_RS38415, RAM_RS38420, RAM_RS38425
Mostly uncharacterized, incl. Bacteriophage T4, Gp19, tail tube, and Von Willebrand factor, type A: RAM_RS04555, RAM_RS10035, RAM_RS10040, RAM_RS16885, RAM_RS18210, RAM_RS19780, RAM_RS20445, RAM_RS20665, AcpP-6, RAM_RS23125, RAM_RS23130, RAM_RS24215, RAM_RS24220, RAM_RS24235, RAM_RS24240, RAM_RS24245, RAM_RS24250, RAM_RS24255, RAM_RS24260, RAM_24625, RAM_RS50405, RAM_RS49645, RAM_RS24275, RAM_RS24280, RAM_RS24285, RAM_RS24290, RAM_RS24295, RAM_RS24300, RAM_RS24305, RAM_RS24355, RAM_RS24360, RAM_RS47860, RAM_RS34050, RAM_RS37035, RAM_RS38265, RAM_RS48385, RAM_RS42925
Mixed, incl. 1-deoxy-D-xylulose 5-phosphate metabolic process, and Regulation of polysaccharide metabolic process: RAM_RS12135, PepX, RAM_RS12145, RAM_RS12150, RAM_RS32205, RAM_RS32210, RAM_RS32215
Mostly uncharacterized, incl. Bacteriophage T4, Gp19, tail tube, and UDP-glycosyltransferase activity: AcpP-6, RAM_RS23125, RAM_RS23130, RAM_RS24215, RAM_RS24220, RAM_RS24235, RAM_RS24240, RAM_RS24245, RAM_RS24250, RAM_RS24255, RAM_RS24260, RAM_24625, RAM_RS50405, RAM_RS49645, RAM_RS24275, RAM_RS24280, RAM_RS24285, RAM_RS24290, RAM_RS24295, RAM_RS24300, RAM_RS24305, RAM_RS37035, RAM_RS48385
Mixed, incl. Alpha/beta hydrolase fold, and Serine proteases, trypsin domain: RAM_RS00295, RAM_RS00300, Aes, RAM_RS01695, RAM_RS10360, RAM_10815, RAM_RS10735, RAM_RS10740, RAM_RS10745, RAM_RS10750, RAM_RS10755, RAM_RS10760, RAM_10850, RAM_RS11295, RAM_RS12625, RAM_RS12905, RAM_RS13240, RAM_RS13245, RAM_RS13995, RAM_RS14285, RAM_RS14290, lepB, RAM_RS16780, RAM_RS16845, RAM_RS18120, RAM_RS51090, RAM_RS18775, RAM_RS20930, RAM_RS21100, RAM_RS22195, RAM_RS22205, RAM_RS22210, Aes-5, RAM_RS25615, RAM_RS27855, RAM_RS30655, RAM_RS30660, RAM_RS30665, Gpm-3, RAM_RS32760, RAM_RS32765, RAM_RS32770, RAM_RS32775, RAM_RS32780, RAM_RS34740, RAM_RS50745, RAM_RS36330, RAM_RS50750, RAM_RS39265, RAM_RS39270, MarR-9, RAM_RS48170, RAM_RS49405, AsnC-6, RAM_RS44500, RAM_RS44510, RAM_RS44675
Mixed, incl. Alpha/beta hydrolase fold, and Serine proteases, trypsin domain: RAM_RS00295, RAM_RS00300, Aes, RAM_RS01695, RAM_RS10360, RAM_10815, RAM_RS10735, RAM_RS10740, RAM_RS10745, RAM_RS10750, RAM_RS10755, RAM_RS10760, RAM_10850, RAM_RS11295, RAM_RS12625, RAM_RS12905, RAM_RS13240, RAM_RS13245, RAM_RS13995, RAM_RS16780, RAM_RS16845, RAM_RS18120, RAM_RS20930, RAM_RS21100, RAM_RS22195, RAM_RS22205, RAM_RS22210, Aes-5, RAM_RS27855, RAM_RS30655, RAM_RS30660, RAM_RS30665, Gpm-3, RAM_RS32760, RAM_RS32765, RAM_RS32770, RAM_RS32775, RAM_RS32780, RAM_RS34740, RAM_RS50745, RAM_RS36330, RAM_RS50750, RAM_RS39265, RAM_RS39270, MarR-9, RAM_RS49405, AsnC-6, RAM_RS44500, RAM_RS44510, RAM_RS44675
Mixed, incl. Alpha/beta hydrolase fold, and Serine proteases, trypsin domain: RAM_RS00295, RAM_RS00300, Aes, RAM_RS01695, RAM_RS10360, RAM_RS10745, RAM_RS11295, RAM_RS12625, RAM_RS12905, RAM_RS13240, RAM_RS13245, RAM_RS13995, RAM_RS16780, RAM_RS16845, RAM_RS18120, RAM_RS20930, RAM_RS21100, RAM_RS22195, RAM_RS22205, RAM_RS22210, Aes-5, RAM_RS27855, RAM_RS30655, RAM_RS30660, RAM_RS30665, Gpm-3, RAM_RS32760, RAM_RS32765, RAM_RS32770, RAM_RS32775, RAM_RS32780, RAM_RS34740, RAM_RS50745, RAM_RS36330, RAM_RS50750, RAM_RS39265, RAM_RS39270, MarR-9, RAM_RS49405, AsnC-6, RAM_RS44500, RAM_RS44510, RAM_RS44675
Mixed, incl. Alpha/beta hydrolase fold-3, and Serine proteases, trypsin domain: RAM_RS00295, RAM_RS00300, Aes, RAM_RS01695, RAM_RS10360, RAM_RS10745, RAM_RS11295, RAM_RS12625, RAM_RS12905, RAM_RS13240, RAM_RS13245, RAM_RS13995, RAM_RS16780, RAM_RS16845, RAM_RS18120, RAM_RS20930, RAM_RS21100, Aes-5, RAM_RS27855, RAM_RS30655, RAM_RS30660, RAM_RS30665, Gpm-3, RAM_RS32760, RAM_RS32765, RAM_RS32770, RAM_RS32775, RAM_RS32780, RAM_RS34740, RAM_RS50745, RAM_RS36330, RAM_RS50750, RAM_RS39265, RAM_RS39270, MarR-9, RAM_RS44675
Alpha/beta hydrolase fold-3, and Serine proteases, trypsin domain: RAM_RS00295, RAM_RS00300, Aes, RAM_RS01695, RAM_RS10360, RAM_RS10745, RAM_RS11295, RAM_RS12625, RAM_RS12905, RAM_RS13240, RAM_RS13245, RAM_RS13995, RAM_RS16780, RAM_RS16845, RAM_RS18120, RAM_RS20930, RAM_RS21100, Aes-5, RAM_RS27855, RAM_RS32760, RAM_RS32765, RAM_RS32770, RAM_RS32775, RAM_RS32780, RAM_RS34740, RAM_RS44675
Serine proteases, trypsin domain, and Alpha/beta hydrolase fold-3: RAM_RS00295, RAM_RS00300, Aes, RAM_RS01695, RAM_RS10360, RAM_RS10745, RAM_RS11295, RAM_RS12625, RAM_RS12905, RAM_RS13995, RAM_RS16780, RAM_RS16845, RAM_RS18120, RAM_RS20930, RAM_RS21100, RAM_RS27855, RAM_RS32760, RAM_RS34740, RAM_RS44675
Peptidase S1A, chymotrypsin family: RAM_RS00295, RAM_RS00300, RAM_RS01695, RAM_RS10360, RAM_RS10745, RAM_RS11295, RAM_RS12905, RAM_RS13995, RAM_RS16780, RAM_RS20930
Serine proteases, trypsin domain: RAM_RS01695, RAM_RS10360, RAM_RS10745, RAM_RS16780, RAM_RS20930
Mostly uncharacterized, incl. Bacteriophage T4, Gp19, tail tube, and LysM domain: RAM_RS24215, RAM_RS24220, RAM_RS24235, RAM_RS24240, RAM_RS24245, RAM_RS24250, RAM_RS24255, RAM_RS24260, RAM_RS49645, RAM_RS24275, RAM_RS24280, RAM_RS24285, RAM_RS24290, RAM_RS24295, RAM_RS24300, RAM_RS24305
Alpha/beta hydrolase fold-3: Aes, RAM_RS16845, RAM_RS21100, RAM_RS27855, RAM_RS34740
Mixed, incl. Bacteriophage T4, Gp19, tail tube, and LysM domain: RAM_RS24235, RAM_RS24240, RAM_RS24245, RAM_RS24250, RAM_RS24255, RAM_RS24260, RAM_RS49645, RAM_RS24275, RAM_RS24280, RAM_RS24285
Mixed, incl. RHIM domain, and Cation efflux protein, cytoplasmic domain superfamily: RAM_RS50745, RAM_RS36330, RAM_RS50750, RAM_RS39265, RAM_RS39270, MarR-9
AsnC-type helix-turn-helix domain, and Carboxylesterase type B, active site: RAM_RS22210, RAM_RS49405, AsnC-6, RAM_RS44500, RAM_RS44510
Mixed, incl. LysM domain, and Bacteriophage T4, Gp19, tail tube: RAM_RS24235, RAM_RS24240, RAM_RS24255, RAM_RS24260, RAM_RS24285
Uncharacterized: RAM_10815, RAM_RS10735, RAM_RS10740, RAM_RS10750, RAM_RS10755, RAM_RS10760, RAM_10850
Mixed, incl. Zinc dependent phospholipase C, and Glycosyl hydrolases family 25, active site: RAM_RS14285, RAM_RS14290, lepB, RAM_RS25615, RAM_RS48170
Mostly uncharacterized, incl. Sedolisin domain, and Undecaprenyl-diphosphatase UppP: RAM_RS01310, RAM_RS01315, RAM_RS01440, RAM_RS01960, RAM_RS03380, uppP, RAM_RS06350, RAM_RS06750, RAM_RS06755, RAM_RS06760, RAM_RS06815, RAM_RS07755, RAM_RS11605, RAM_RS17790, RAM_RS18020, RAM_RS18025, RAM_RS18030, RAM_RS18035, RAM_RS18040, RAM_RS21310, RAM_RS21315, RAM_RS22425, uppP-2, RAM_RS25115, RAM_RS25120, RAM_RS25125, RAM_RS25130, RAM_RS25400, RAM_RS25425, RAM_RS51135, RAM_RS25585, RAM_RS25590, RAM_27175, RAM_RS27570, RAM_RS29865, RAM_RS29875, ApbE-3, RAM_RS29885, RAM_RS29905, RAM_RS32400, RAM_RS47920, RAM_RS32490, RAM_RS32500, MalT, RAM_RS32660, uppP-3, RAM_RS32670, RAM_RS32675, RAM_RS32685, RAM_RS33980, RAM_RS43610, AnsA-3
Mostly uncharacterized, incl. Undecaprenyl-diphosphatase UppP, and Sedolisin domain: RAM_RS01310, RAM_RS01315, RAM_RS01440, RAM_RS01960, RAM_RS03380, uppP, RAM_RS06350, RAM_RS06750, RAM_RS06755, RAM_RS06760, RAM_RS06815, RAM_RS07755, RAM_RS11605, RAM_RS17790, RAM_RS18020, RAM_RS18025, RAM_RS18030, RAM_RS18035, RAM_RS18040, RAM_RS21310, RAM_RS21315, RAM_RS22425, uppP-2, RAM_RS25115, RAM_RS25120, RAM_RS25125, RAM_RS25130, RAM_RS25400, RAM_RS25425, RAM_27175, RAM_RS27570, RAM_RS32400, RAM_RS47920, RAM_RS32490, RAM_RS32500, MalT, RAM_RS32660, uppP-3, RAM_RS32670, RAM_RS32675, RAM_RS32685, RAM_RS33980, RAM_RS43610, AnsA-3
Mostly uncharacterized, incl. Sedolisin domain, and Peptidase G1: RAM_RS01310, RAM_RS01315, RAM_RS01440, RAM_RS01960, RAM_RS03380, RAM_RS06350, RAM_RS06750, RAM_RS06755, RAM_RS06760, RAM_RS06815, RAM_RS07755, RAM_RS11605, RAM_RS17790, RAM_RS18020, RAM_RS18025, RAM_RS18030, RAM_RS18035, RAM_RS18040, RAM_RS21310, RAM_RS21315, RAM_RS22425, RAM_RS25115, RAM_RS25120, RAM_RS25125, RAM_RS25130, RAM_RS25400, RAM_RS25425, RAM_27175, RAM_RS27570, RAM_RS32400, RAM_RS47920, RAM_RS32490, RAM_RS32500, MalT, RAM_RS32685, RAM_RS33980, RAM_RS43610
Mostly uncharacterized, incl. Sedolisin domain, and Peptidase G1: RAM_RS01310, RAM_RS01315, RAM_RS01440, RAM_RS01960, RAM_RS03380, RAM_RS06350, RAM_RS06750, RAM_RS06755, RAM_RS06760, RAM_RS06815, RAM_RS07755, RAM_RS11605, RAM_RS17790, RAM_RS18020, RAM_RS18025, RAM_RS18030, RAM_RS18035, RAM_RS18040, RAM_RS21310, RAM_RS21315, RAM_RS25425, RAM_27175, RAM_RS27570, RAM_RS32400, RAM_RS47920, RAM_RS32490, RAM_RS32500, MalT, RAM_RS33980, RAM_RS43610
Mixed, incl. Sedolisin domain, and UPF0145 domain superfamily: RAM_RS01310, RAM_RS01315, RAM_RS01440, RAM_RS01960, RAM_RS03380, RAM_RS06750, RAM_RS06755, RAM_RS06760, RAM_RS06815, RAM_RS07755, RAM_RS18020, RAM_RS18025, RAM_RS18030, RAM_RS18035, RAM_RS18040, RAM_RS21310, RAM_RS21315, RAM_RS27570, RAM_RS33980, RAM_RS43610
Mixed, incl. Sedolisin domain, and UPF0145 domain superfamily: RAM_RS01310, RAM_RS01315, RAM_RS01440, RAM_RS01960, RAM_RS03380, RAM_RS06750, RAM_RS06755, RAM_RS06760, RAM_RS06815, RAM_RS07755, RAM_RS21310, RAM_RS21315, RAM_RS27570, RAM_RS33980, RAM_RS43610
Mixed, incl. Sedolisin domain, and UPF0145 domain superfamily: RAM_RS01310, RAM_RS01440, RAM_RS03380, RAM_RS06750, RAM_RS06755, RAM_RS06760, RAM_RS07755, RAM_RS21310, RAM_RS21315, RAM_RS43610
Mixed, incl. Peptidase G1, and Peptidoglycan turnover: RAM_RS01310, RAM_RS01440, RAM_RS03380, RAM_RS21310, RAM_RS21315
Mixed, incl. Nitrous oxide reductase, N-terminal, and Twin-arginine translocation pathway, signal sequence, bacterial/archaeal: RAM_RS18020, RAM_RS18025, RAM_RS18030, RAM_RS18035, RAM_RS18040
Mixed, incl. Peptidase G1, and Cellulose binding domain: RAM_RS06350, RAM_RS11605, RAM_RS17790, RAM_RS25425, RAM_27175, RAM_RS32400, RAM_RS47920, RAM_RS32490, RAM_RS32500, MalT
Mixed, incl. Peptidase G1, and Cellulose binding domain: RAM_RS17790, RAM_RS25425, RAM_RS32400, RAM_RS32500, MalT
Mixed, incl. Type I phosphodiesterase/nucleotide pyrophosphatase/phosphate transferase, and Acid phosphatase activity: RAM_RS22425, RAM_RS25115, RAM_RS25120, RAM_RS25125, RAM_RS25130, RAM_RS25400, RAM_RS32685
Undecaprenyl-diphosphatase UppP, and Zinc ion transport: uppP, uppP-2, RAM_RS32660, uppP-3, RAM_RS32670, RAM_RS32675
Mixed, incl. ApbE family, and Ferric reductase like transmembrane component: RAM_RS29865, RAM_RS29875, ApbE-3, RAM_RS29885, RAM_RS29905
Mixed, incl. Sugar-phosphatase activity, and Amino acid permease, conserved site: LacI-8, RAM_RS17220, RAM_RS17225, RAM_RS17230, RAM_RS22520, Gpm-5, RAM_RS40130, RAM_RS45755
Mixed, incl. Truncated hemoglobin, and Protein of unknown function DUF1003: RAM_RS06555, RAM_RS20185, FabG-9, RAM_RS49615, GlbN-2, RAM_RS28910
Glycerophospholipid metabolism, and Inositol phosphate phosphatase activity: RAM_RS00880, RAM_RS00885, SuhB, RAM_RS08350, PlsC-2, CdsA, SuhB-3, PlcC, SuhB-4, RAM_RS20385, PgsA-2, PgsA-3, RAM_RS29890, PgsA-5, PlcC-2, RAM_RS41400, SuhB-5, RAM_RS49010, psd, PssA, PlcC-3, RAM_RS46735
Glycerophospholipid metabolism, and Inositol phosphate phosphatase activity: SuhB, CdsA, SuhB-3, PlcC, SuhB-4, RAM_RS20385, PgsA-2, PgsA-3, RAM_RS29890, PgsA-5, PlcC-2, RAM_RS41400, SuhB-5, psd, PssA, PlcC-3, RAM_RS46735
Inositol phosphate metabolism, and Phospholipid metabolism: SuhB, SuhB-3, PlcC, RAM_RS29890, PlcC-2, RAM_RS41400, SuhB-5, psd, PssA, PlcC-3, RAM_RS46735
